angiotensin II signaling pathway via AT1 receptor
Heterocephalus glaber, Rat Genome Database Pathway Ontology annotations

Angiotensin II signaling through the angiotensin type 1 receptor (AT1) activates downstream signaling pathways and elicits a broad range of physiological responses. It is involved in the regulation of blood pressure and volume, water and electrolyte balance and exerts a potent vasoconstrictive effect.

Identifier: PW:0000527
Parent terms: is a angiotensin II signaling pathway
Evidence codes: ISO sequence orthology

Genes annotated directly (15):
- Agt (angiotensinogen): ISO PMID:16141358
- Agtr1 (angiotensin II receptor type 1): ISO PMID:10977869
- Agtrap (angiotensin II receptor associated protein): ISO PMID:17875818
- Arap1 (ArfGAP with RhoGAP domain, ankyrin repeat and PH domain 1): ISO PMID:14559250
- Arrb1 (arrestin beta 1): ISO PMID:16304060
- Arrb2 (arrestin beta 2): ISO PMID:16304060
- Gna11 (G protein subunit alpha 11): ISO PMID:16141358
- Gnaq (G protein subunit alpha q): ISO PMID:16141358
- Grk2 (G protein-coupled receptor kinase 2): ISO PMID:16304060
- Grk3 (G protein-coupled receptor kinase 3): ISO PMID:16304060
- Grk5 (G protein-coupled receptor kinase 5): ISO PMID:16304060
- Grk6 (G protein-coupled receptor kinase 6): ISO PMID:16304060
- Jak2 (Janus kinase 2): ISO PMID:9287353
- Rgs2 (regulator of G protein signaling 2): ISO PMID:12588881
- Tyk2 (tyrosine kinase 2): ISO PMID:9314843
